Monobactam biosynthesis - Tabrizicola piscis
KEGG pathway taw00261
Organism: Tabrizicola piscis (Prokaryotes > Bacteria > Alphaproteobacteria > Tabrizicola)
Derived from the reference map by orthology, which does not show that the pathway is active here.
Class: Metabolism > Biosynthesis of other secondary metabolites

Reactions
L-Aspartate => 4-Phospho-L-aspartate. ATP + L-Aspartate <=> ADP + 4-Phospho-L-aspartate (R00480, EC 2.7.2.4). Catalysed by aspartate kinase: EI545_02670.
Sulfate => Adenylyl sulfate. ATP + Sulfate <=> Diphosphate + Adenylyl sulfate (R00529, EC 2.7.7.4). Catalysed by sulfate adenylyltransferase: EI545_13410.
Pyruvate + L-Aspartate 4-semialdehyde => (2S,4S)-4-Hydroxy-2,3,4,5-tetrahydrodipicolinate. L-Aspartate 4-semialdehyde + Pyruvate <=> (2S,4S)-4-Hydroxy-2,3,4,5-tetrahydrodipicolinate + H2O (R10147, EC 4.3.3.7). Catalysed by 4-hydroxy-tetrahydrodipicolinate synthase: EI545_09010.
(2S,4S)-4-Hydroxy-2,3,4,5-tetrahydrodipicolinate => 2,3,4,5-Tetrahydrodipicolinate. 2,3,4,5-Tetrahydrodipicolinate + NAD+ + H2O <=> (2S,4S)-4-Hydroxy-2,3,4,5-tetrahydrodipicolinate + NADH + H+ (R04198, EC 1.17.1.8). Catalysed by 4-hydroxy-tetrahydrodipicolinate reductase: EI545_09295.
(2S,4S)-4-Hydroxy-2,3,4,5-tetrahydrodipicolinate => 2,3,4,5-Tetrahydrodipicolinate. 2,3,4,5-Tetrahydrodipicolinate + NADP+ + H2O <=> (2S,4S)-4-Hydroxy-2,3,4,5-tetrahydrodipicolinate + NADPH + H+ (R04199, EC 1.17.1.8). Catalysed by 4-hydroxy-tetrahydrodipicolinate reductase: EI545_09295.

Other genes on the map
EI545_13670: aspartate-semialdehyde dehydrogenase [K00133; EC 1.2.1.11]
